Carbohydrate-active enzymes of one genome, by CAZy family (locus or protein name [GenBank protein]).
Glycoside Hydrolases (GH) in 20 proteins; GlycosylTransferases (GT) in 34 proteins; Polysaccharide Lyases (PL) in 2 proteins; Carbohydrate Esterases (CE) in 3 proteins; Auxiliary Activitys (AA) in 1 proteins; Carbohydrate-Binding Modules (CBM) in 3 proteins

GH3
  GYM49_06900 (NagZ) [QHZ88848.1]
GH4
  GYM49_16525 [QHZ90641.1]
GH8
  GYM49_17415 [QHZ90802.1]
GH23
  GYM49_12090 (MltF) [QHZ89806.1]
  GYM49_04395 (MltC) [QHZ88393.1]
  GYM49_07560 [QHZ88961.1]
  GYM49_02870 (SltY) [QHZ88110.1]
GH23+CBM50+CBM50
  GYM49_03980 (MltD) [QHZ88323.1]
GH24
  GYM49_05315 [QHZ88552.1]
  GYM49_07095 [QHZ88876.1]
GH32
  GYM49_13410 [QHZ90057.1]
GH33
  GYM49_16455 [QHZ90627.1]
GH65
  GYM49_04295 [QHZ88379.1]
GH73
  GYM49_10865 (FlgJ) [QHZ89582.1]
  GYM49_15045 [QHZ90362.1]
GH102
  GYM49_14010 (MltA) [QHZ90167.1]
GH103
  GYM49_08115 [QHZ89061.1]
GH105
  GYM49_13110 [QHZ90002.1]
GH154
  GYM49_13175 [QHZ90015.1]
GHnc
  GYM49_06860 (MltG) [QHZ88840.1]
GT2
  GYM49_00155 [QHZ87635.1]
  GYM49_14700 [QHZ90297.1]
  GYM49_17385 (BcsA) [QHZ90796.1]
  GYM49_00490 [QHZ87694.1]
  GYM49_00330 [QHZ87664.1]
  GYM49_12960 (BcsA) [QHZ89973.1]
  GYM49_07645 (ArnC) [QHZ88976.1]
GT4
  GYM49_00130 [QHZ87631.1]
  GYM49_00300 (fragment) [QHZ87662.1]
  GYM49_00170 [QHZ87638.1]
  GYM49_00135 [QHZ87632.1]
  GYM49_00120 [QHZ87629.1]
  GYM49_00175 [QHZ87639.1]
GT9
  GYM49_00165 (RfaQ) [QHZ87637.1]
  GYM49_00195 (RfaC) [QHZ87643.1]
  GYM49_00200 (RfaF) [QHZ87644.1]
  GYM49_00185 [QHZ87641.1]
GT19
  GYM49_13845 (LpxB) [QHZ90135.1]
GT25
  GYM49_00190 [QHZ87642.1]
GT26
  GYM49_01065 (RffM) [QHZ87789.1]
GT28
  GYM49_12825 (MurG) [QHZ89946.1]
GT30
  GYM49_00160 (WaaA) [QHZ87636.1]
GT51
  GYM49_11960 (PbpC) [QHZ89780.1]
  GYM49_16935 (MrcA) [QHZ90716.1]
  GYM49_03910 (MrcB) [QHZ88309.1]
  GYM49_02710 (MtgA) [QHZ88079.1]
GT56
  GYM49_01055 [QHZ87787.1]
GT83
  GYM49_04235 (ArnT) [QHZ88370.1]
  GYM49_07660 (ArnT) [QHZ88979.1]
GT119
  GYM49_04945 (MrdB) [QHZ88487.1]
  GYM49_12830 (FtsW) [QHZ89947.1]
GT120
  GYM49_01060 (WzyE) [QHZ87788.1]
GT121
  GYM49_00140 (RfaL) [QHZ87633.1]
GTnc
  GYM49_00125 [QHZ87630.1]
PL8
  GYM49_13100 [QHZ90000.1]
  GYM49_13105 [QHZ90001.1]
CE9
  GYM49_05120 (NagA) [QHZ88514.1]
  GYM49_13125 (NagA) [QHZ90005.1]
CE11
  GYM49_12795 (LpxC) [QHZ90904.1]
AA10
  GYM49_15020 [QHZ90357.1]
CBM50
  GYM49_13640 (NlpD) [QHZ90100.1]
  GYM49_08025 (MepM) [QHZ89044.1]

Together, these records describe Proteus mirabilis N18-00201.